A KEGG organism pathway
Organism: Tessaracoccus flavus (Prokaryotes > Bacteria > Actinomycetota > Tessaracoccus)
Derived from the reference map by orthology, which does not show that the pathway is active here.

Reaction sequence 1
1) Pyruvate + Thiamin diphosphate => 2-(alpha-Hydroxyethyl)thiamine diphosphate. Pyruvate + Thiamin diphosphate <=> 2-(alpha-Hydroxyethyl)thiamine diphosphate + CO2 (R00014, EC 1.2.4.1). Catalysed by pyruvate dehydrogenase E1 component: RPIT_05250.
2) 2-(alpha-Hydroxyethyl)thiamine diphosphate + Enzyme N6-(lipoyl)lysine <=> [Dihydrolipoyllysine-residue acetyltransferase] S-acetyldihydrolipoyllysine + Thiamin diphosphate (R03270, EC 1.2.4.1). Catalysed by pyruvate dehydrogenase E1 component: RPIT_05250.
3) [Dihydrolipoyllysine-residue acetyltransferase] S-acetyldihydrolipoyllysine <=> Acetyl-CoA + Enzyme N6-(dihydrolipoyl)lysine. Acetyl-CoA + Enzyme N6-(dihydrolipoyl)lysine <=> CoA + [Dihydrolipoyllysine-residue acetyltransferase] S-acetyldihydrolipoyllysine (R02569, EC 2.3.1.12). Catalysed by pyruvate dehydrogenase E2 component (dihydrolipoyllysine-residue acetyltransferase): RPIT_11440, RPIT_03580.
* Alternative to steps 1-3: Pyruvate => Acetyl-CoA. Pyruvate + CoA + NAD+ <=> Acetyl-CoA + CO2 + NADH + H+ (R00209, EC 1.2.1.104). Catalysed by pyruvate dehydrogenase E1 component: RPIT_05250; dihydrolipoyl dehydrogenase: RPIT_03585, RPIT_05955, RPIT_11435; pyruvate dehydrogenase E2 component (dihydrolipoyllysine-residue acetyltransferase): RPIT_11440, RPIT_03580. Alternatively: 2 Reduced ferredoxin + Acetyl-CoA + CO2 + 2 H+ <=> 2 Oxidized ferredoxin + Pyruvate + CoA (R01196, EC 1.2.7.1, 1.2.7.11). Catalysed by 2-oxoglutarate/2-oxoacid ferredoxin oxidoreductase subunit alpha: RPIT_02720, RPIT_00030; 2-oxoglutarate/2-oxoacid ferredoxin oxidoreductase subunit beta: RPIT_02715, RPIT_00035; pyruvate-ferredoxin/flavodoxin oxidoreductase: RPIT_11095. Alternatively: Pyruvate + CoA + Oxidized flavodoxin <=> Acetyl-CoA + CO2 + Reduced flavodoxin (R10866, EC 1.2.8.1). Catalysed by pyruvate-ferredoxin/flavodoxin oxidoreductase: RPIT_11095.
4) Enzyme N6-(dihydrolipoyl)lysine <=> Enzyme N6-(lipoyl)lysine. Enzyme N6-(dihydrolipoyl)lysine + NAD+ <=> Enzyme N6-(lipoyl)lysine + NADH + H+ (R07618, EC 1.8.1.4). Catalysed by dihydrolipoyl dehydrogenase: RPIT_03585, RPIT_05955, RPIT_11435.

Reaction sequence 2
1) Acetyl-CoA <=> Acetyl phosphate. Acetyl-CoA + Orthophosphate <=> CoA + Acetyl phosphate (R00230, EC 2.3.1.8). Catalysed by phosphate acetyltransferase: RPIT_14425.
2) Acetyl phosphate <=> Acetate. ATP + Acetate <=> ADP + Acetyl phosphate (R00315, EC 2.7.2.1). Catalysed by acetate kinase: RPIT_14420.

Further reactions
* Pyruvate <=> Phosphoenolpyruvate. ATP + Pyruvate + Orthophosphate <=> AMP + Phosphoenolpyruvate + Diphosphate (R00206, EC 2.7.9.1). Catalysed by pyruvate, orthophosphate dikinase: RPIT_14345.
* Oxaloacetate <=> (S)-Malate. (S)-Malate + NAD+ <=> Oxaloacetate + NADH + H+ (R00342, EC 1.1.1.37). Catalysed by malate dehydrogenase: RPIT_09820.
* Phosphoenolpyruvate => Pyruvate. ATP + Pyruvate <=> ADP + Phosphoenolpyruvate (R00200, EC 2.7.1.40). Catalysed by pyruvate kinase: RPIT_04080.
* Acetyl phosphate => Acetate. Acetyl phosphate + H2O <=> Acetate + Orthophosphate (R00317, EC 3.6.1.7). Catalysed by acylphosphatase: RPIT_08755.
* Acetyl-CoA + Formate <=> Pyruvate. Acetyl-CoA + Formate <=> CoA + Pyruvate (R00212, EC 2.3.1.54). Catalysed by formate C-acetyltransferase: RPIT_02965.
* Acetate <=> Acetyl adenylate. ATP + Acetate <=> Diphosphate + Acetyl adenylate (R00316, EC 6.2.1.1). Catalysed by acetyl-CoA synthetase: RPIT_09695.
* Acetyl adenylate <=> Acetyl-CoA. Acetyl adenylate + CoA <=> AMP + Acetyl-CoA (R00236, EC 6.2.1.1). Catalysed by acetyl-CoA synthetase: RPIT_09695.
* Acetyl-CoA => Acetoacetyl-CoA. 2 Acetyl-CoA <=> CoA + Acetoacetyl-CoA (R00238, EC 2.3.1.9). Catalysed by acetyl-CoA C-acetyltransferase: RPIT_01925.
* (S)-Malate <=> Pyruvate. (S)-Malate + NAD+ <=> Pyruvate + CO2 + NADH + H+ (R00214, EC 1.1.1.38). Catalysed by malate dehydrogenase (oxaloacetate-decarboxylating): RPIT_01250.
* Pyruvate => Oxaloacetate. ATP + Pyruvate + HCO3- <=> ADP + Orthophosphate + Oxaloacetate (R00344, EC 6.4.1.1). Catalysed by pyruvate carboxylase: RPIT_11140.
* Acetate <=> Acetyl-CoA. Succinyl-CoA + Acetate <=> Acetyl-CoA + Succinate (R10343, EC 2.8.3.18). Catalysed by succinyl-CoA:acetate CoA-transferase: RPIT_00755.
* Acetyl-CoA => Malonyl-CoA. ATP + Acetyl-CoA + HCO3- <=> ADP + Orthophosphate + Malonyl-CoA (R00742, EC 6.4.1.2). Catalysed by acetyl-CoA/propionyl-CoA/long-chain acyl-CoA carboxylase, biotin carboxylase, biotin carboxyl carrier protein: RPIT_09685.
* Acetyl-CoA => alpha-Isopropylmalate. alpha-Isopropylmalate + CoA <=> Acetyl-CoA + 3-Methyl-2-oxobutanoic acid + H2O (R01213, EC 2.3.3.13). Catalysed by 2-isopropylmalate synthase: RPIT_07940, RPIT_05035.
* (R)-Lactate => Pyruvate. (R)-Lactate + Acceptor <=> Pyruvate + Reduced acceptor (R00297, EC 1.1.99.6). Catalysed by D-lactate dehydrogenase: RPIT_00680.
* Phosphoenolpyruvate => Pyruvate. Nucleoside triphosphate + Pyruvate <=> NDP + Phosphoenolpyruvate (R02320, EC 2.7.1.40). Catalysed by pyruvate kinase: RPIT_04080.
* Oxaloacetate <=> Phosphoenolpyruvate. Diphosphate + Oxaloacetate <=> Orthophosphate + Phosphoenolpyruvate + CO2 (R00346, EC 4.1.1.38). Catalysed by phosphoenolpyruvate carboxykinase (diphosphate): RPIT_08485.
* Oxaloacetate <=> Phosphoenolpyruvate. GTP + Oxaloacetate <=> GDP + Phosphoenolpyruvate + CO2 (R00431, EC 4.1.1.32). Catalysed by phosphoenolpyruvate carboxykinase (GTP): RPIT_01330.
* Oxaloacetate <=> Phosphoenolpyruvate. ITP + Oxaloacetate <=> IDP + Phosphoenolpyruvate + CO2 (R00726, EC 4.1.1.32). Catalysed by phosphoenolpyruvate carboxykinase (GTP): RPIT_01330.
* Oxaloacetate => Pyruvate. Oxaloacetate + 2 Sodium cation <=> Pyruvate + CO2 + 2 Sodium cation (R12212, EC 7.2.4.2). Catalysed by carboxybiotin decarboxylase: RPIT_10250.
* (S)-Malate <=> Fumarate. (S)-Malate <=> Fumarate + H2O (R01082, EC 4.2.1.2). Catalysed by fumarate hydratase, class I: RPIT_14090; fumarate hydratase, class II: RPIT_12945.
* (S)-Lactate <=> Pyruvate. (S)-Lactate + NAD+ <=> Pyruvate + NADH + H+ (R00703, EC 1.1.1.27). Catalysed by L-lactate dehydrogenase: RPIT_11905.
* Ethanol <=> Acetaldehyde. Ethanol + NADP+ <=> Acetaldehyde + NADPH + H+ (R00746, EC 1.1.1.2). Catalysed by alcohol dehydrogenase (NADP+): RPIT_14205.
* (R)-S-Lactoylglutathione => (R)-Lactate. (R)-S-Lactoylglutathione + H2O <=> Glutathione + (R)-Lactate (R01736, EC 3.1.2.6). Catalysed by hydroxyacylglutathione hydrolase: RPIT_03105.

Name of this pathway: Pyruvate metabolism - Tessaracoccus flavus
KEGG pathway tfl00620
Class: Metabolism > Carbohydrate metabolism

Modules complete in this genome
* Phosphate acetyltransferase-acetate kinase pathway, acetyl-CoA => acetate (M00579)
* Pyruvate oxidation, pyruvate => acetyl-CoA (M00307)
